Organism: Bifidobacterium adolescentis ATCC 15703. Proteins placed by automatic annotation (unreviewed entries).

Sub-pathway: L-valine from pyruvate
Step 1 of 4: acetolactate synthase (EC 2.2.1.6). Genes: ilvN (BAD_0220, A0ZZW8), ilvB1 (BAD_0221, A0ZZW9)
  2 pyruvate + H(+) = (2S)-2-acetolactate + CO2 [RHEA:25249]
Step 2 of 4: ketol-acid reductoisomerase (NADP(+)) (EC 1.1.1.86); ketol-acid reductoisomerase [NAD(P)(+)] (EC 1.1.1.383). Genes: ilvC2 (BAD_0081, A0ZZH9), ilvC1 (BAD_0082, A0ZZI0)
  (2R)-2,3-dihydroxy-3-methylbutanoate + NADP(+) = (2S)-2-acetolactate + NADPH + H(+) [RHEA:22068]
  (2R,3R)-2,3-dihydroxy-3-methylpentanoate + NADP(+) = (S)-2-ethyl-2-hydroxy-3-oxobutanoate + NADPH + H(+) [RHEA:13493]
Step 4 of 4: branched-chain-amino-acid transaminase (EC 2.6.1.42). Genes: ilvE (BAD_0743, A1A1E1)
  L-valine + 2-oxoglutarate = 3-methyl-2-oxobutanoate + L-glutamate [RHEA:24813]
  L-isoleucine + 2-oxoglutarate = (S)-3-methyl-2-oxopentanoate + L-glutamate [RHEA:24801]
  L-leucine + 2-oxoglutarate = 4-methyl-2-oxopentanoate + L-glutamate [RHEA:18321]

Pathway: L-valine biosynthesis (amino-acid biosynthesis) in Bifidobacterium adolescentis ATCC 15703.
